Lipid metabolism > lipid degradation > fatty acid degradation > alpha-oxidation
Musa acuminata, MapMan bin assignment (PLAZA 5.0)

Identifier: 5.7.3.4
Parent bin: Lipid metabolism > lipid degradation > fatty acid degradation
Child terms with annotated genes: Lipid metabolism > lipid degradation > fatty acid degradation > alpha-oxidation > alpha dioxygenase (2)

Lipid metabolism > lipid degradation > fatty acid degradation > alpha-oxidation > alpha dioxygenase (2):
Ma09_g16290, Ma09_g18930
